Biosynthesis of type II polyketide products - Streptomyces nojiriensis
KEGG pathway snf01057
Organism: Streptomyces nojiriensis (Prokaryotes > Bacteria > Actinomycetota > Streptomyces)
Genes are placed on KEGG's reference pathway by orthology. The organism may not use every step.
Only part of this genome's gene assignments is listed here.
Class: Metabolism > Metabolism of terpenoids and polyketides

[Reactions]
Pretetramid => 6-Methylpretetramide. S-Adenosyl-L-methionine + Pretetramid <=> S-Adenosyl-L-homocysteine + 6-Methylpretetramide (R09189, EC 2.1.1.-). Catalysed by C-methyltransferase: mmcR_2 (JYK04_01871).
7,9,12-Decaketide intermediate 3 <=> UWM6 (R09340). Catalysed by cyclase: tcmI_2 (JYK04_04005), tcmI_3 (JYK04_04011).

[Other genes on the map]
rbmH (JYK04_01553): Flavin reductase (NADPH) [K21297; EC 1.5.1.36]
